Organism: Rattus norvegicus (translated from human by orthology)
Evidence: text mining, prediction, high-throughput screens or automatic expansion of pathway diagrams; not curated as such by hand

Text-mined or predicted regulation:
- Erf induces transcription of [this gene product] [ExTRI; PMID 18597110]
- Transcription factors without a cited paper, each regulates transcription of [this gene product]: A0A8I5ZMQ8, Ets1, Gata2, Tal1, Tp53 [PAZAR, DoRothEA confidence D]; A6J8V5 [ENCODE-proximal]; Atf2, Bmal1 [ReMap, DoRothEA confidence D]; Sp1 [RegNetwork, TRED, DoRothEA confidence D]

Target: Gucy2c
Identifier: P23897
Protein name: Guanylyl cyclase C